L-alanine degradation via transaminase pathway in Protomyces lactucae-debilis

Class: Amino-acid degradation. Proteins placed by automatic annotation (unreviewed entries).

Other members. Genes: BCR37DRAFT_352044 (A0A1Y2EV86)
